IMP biosynthesis via salvage pathway in Fregata magnificens

Class: Purine metabolism. Proteins placed by automatic annotation (unreviewed entries).

Sub-pathway: IMP from hypoxanthine
Step 1 of 1: hypoxanthine phosphoribosyltransferase (EC 2.4.2.8). Genes: Prtfdc1 (FREMAG_R10787, A0A850WFZ1)
  IMP + diphosphate = hypoxanthine + 5-phospho-alpha-D-ribose 1-diphosphate [RHEA:17973]
Step 1 of 1: hypoxanthine phosphoribosyltransferase (EC 2.4.2.8). Genes: Hprt1_1 (FREMAG_R13200, A0A850VZT8)
  IMP + diphosphate = hypoxanthine + 5-phospho-alpha-D-ribose 1-diphosphate [RHEA:17973]
  GMP + diphosphate = guanine + 5-phospho-alpha-D-ribose 1-diphosphate [RHEA:25424]

Not placed at a step:
Other members. Genes: Ampd3 (FREMAG_R03595, A0A850VMH3), Ampd1 (FREMAG_R05685, A0A850W7N3)
